Propanoate degradation in Streptomyces cellostaticus

Class: Organic acid metabolism. Proteins placed by automatic annotation (unreviewed entries).

Member: aconitate hydratase (EC 4.2.1.3). Genes: acnA (AQI88_13450, A0A101NND8)
  citrate = D-threo-isocitrate [RHEA:10336]
Member: 3-isopropylmalate dehydratase (EC 4.2.1.33). Genes: leuC (AQI88_29215, A0A117PUM9), leuC (AQI88_16585, A0A117PWH9)
  (2R,3S)-3-isopropylmalate = (2S)-2-isopropylmalate [RHEA:32287]
